MapMan bin: Vesicle trafficking > multi-pathway trafficking regulation > target membrane fusion > SNARE membrane fusion complexes > R-type SNARE longin components > VAMP7-group component
Species: Oryza sativa Japonica Group
Database: MapMan bin assignment (MapMan store resource 541)
Identifier: 22.5.3.1.5.1
Parent bin: Vesicle trafficking > multi-pathway trafficking regulation > target membrane fusion > SNARE membrane fusion complexes > R-type SNARE longin components

Genes assigned to this bin (9):
- LOC4331049 (vesicle-associated membrane protein 711)
- LOC4331733 (putative vesicle-associated membrane protein 726)
- LOC4334472 (vesicle-associated membrane protein 721)
- LOC4340278 (vesicle-associated membrane protein 711)
- LOC4342638 (vesicle-associated membrane protein 721)
- LOC4342836 (vesicle-associated membrane protein 724)
- LOC4346309 (vesicle-associated membrane protein 727)
- LOC4348130 (vesicle-associated membrane protein 714)
- LOC4352920 (vesicle-associated membrane protein 721)
